Type VIII secretion system in Ewingella americana B6-1

Genome GCF_014233485.1 (Gammaproteobacteria); 4 of 4 orthologous groups present.

- CsgA, Curli fimbriae curlin subunit, CsgA/CsgB family (COG6058): GXP68_RS06255 (WP_185689607.1, 175 aa)
- CsgC, Type VIII secretion (curli biogenesis) periplasmic factor CsgC (COG6059): GXP68_RS06265 (WP_185689608.1, 109 aa)
- CsgE, Type VIII secretion (curli biogenesis) periplasmic component CsgE (COG6060): GXP68_RS06245 (WP_185690152.1, 128 aa)
- CsgF, Type VIII secretion (curli biogenesis) assembly factor CsgF (COG6061): GXP68_RS06240 (WP_185689605.1, 134 aa)
